Photosynthesis > photophosphorylation > ATP synthase complex > peripheral CF1 subcomplex > subunit epsilon
Punica granatum, MapMan bin assignment (PLAZA 5.0)

Identifier: 1.1.9.2.5
Parent bin: Photosynthesis > photophosphorylation > ATP synthase complex > peripheral CF1 subcomplex

Genes assigned to this bin (1):
- PGR111G0027
